Organism: Camarhynchus parvulus. Proteins placed by automatic annotation (unreviewed entries).

Member: N-acylneuraminate cytidylyltransferase (EC 2.7.7.43). Genes: CMAS (A0A8C3MMT7)
  an N-acylneuraminate + CTP = a CMP-N-acyl-beta-neuraminate + diphosphate [RHEA:11344]

Pathway: N-acetylneuraminate metabolism (amino-sugar metabolism) in Camarhynchus parvulus.
